Naphthalene degradation in Candidatus Methylomirabilis oxyfera
Subsystem of Path2Models BMID000000142314, a genome-scale metabolic model of Candidatus Methylomirabilis oxyfera. It holds 2 reactions and 1 gene.
The model assigns no subsystems; reactions are grouped by the KEGG pathway of their KEGG reaction, so a group may be only a fragment of its pathway. Arrows are two-way because the pipeline did not curate directions.

reaction | equation | compartment | EC | gene rule | PMID
1-hydroxymethylnaphthalene:NAD+ oxidoreductase | H(+) + NADH(2-) + 1-naphthaldehyde <-> (1-naphthyl)methanol + NAD(+) | intracellular | 1.1.1.1 | DAMO_2995 | -
(2-naphthyl)methanol:NAD+ oxidoreductase | H(+) + NADH(2-) + 2-naphthaldehyde <-> (2-naphthyl)methanol + NAD(+) | intracellular | 1.1.1.1, 1.1.1.90 | DAMO_2995 | -